# RNA degradation - Saccharolobus islandicus REY15A
KEGG pathway sir03018
Organism: Saccharolobus islandicus REY15A (Prokaryotes > Archaea > Thermoproteota > Saccharolobus)
Projected from a reference pathway through KEGG orthologs, so not all of it need apply to this organism.
Class: Genetic Information Processing > Folding, sorting and degradation

The correct processing, quality control and turnover of cellular RNA molecules are critical to many aspects in the expression of genetic information. In eukaryotes, two major pathways of mRNA decay exist and both pathways are initiated by poly(A) shortening of the mRNA. In the 5' to 3' pathway, this is followed by decapping which then permits the 5' to 3' exonucleolytic degradation of transcripts. In the 3' to 5' pathway, the exosome, a large multisubunit complex, plays a key role. The exosome exists in archaeal cells, too. In bacteria, endoribonuclease E, a key enzyme involved in RNA decay and processing, organizes a protein complex called degradosome. RNase E or R interacts with the phosphate-dependent exoribonuclease polynucleotide phosphorylase, DEAD-box helicases, and additional factors in the RNA-degrading complex.

Genes:
  SiRe_1704: RNA binding S1 domain protein [K07573]
  SiRe_1273: KH type 1 domain protein [K03679]
  SiRe_1275: 3' exoribonuclease [K12589]
  SiRe_1274: exosome complex exonuclease 1 [K11600]
  SiRe_1171: phosphopyruvate hydratase [K01689; EC 4.2.1.11]
  SiRe_0590: beta-lactamase domain-containing protein [K12574; EC 3.1.-.-]
